EMBL GEMs Hymenobacter mucosus DSM 28041: Amino acids and related molecules
Organism: Hymenobacter mucosus DSM 28041
10 reactions and 6 genes.
The model file names no subsystems; reactions are grouped by the subsystem or pathway that their identifiers have in BiGG, VMH, KEGG or MetaCyc, so a group may be only a fragment of its pathway.

reaction | equation | compartment | EC | gene rule | PMID
ARGN_1: Arginase | L-Arginine + H2O => Urea + L Ornithine | cytosol | 3.5.3.1 | WP_045688931.1 | -
ORNTAC_1: Ornithine transacetylase | N2-Acetyl-L-ornithine + L-Glutamate <=> N-Acetyl-L-glutamate + L Ornithine | cytosol | 2.3.1.35 | - | -
DHAD3: Dihydroxy acid dehydratase  2 3 dihydroxy 3 methylpentanoate | (R)-2,3-Dihydroxy-3-methylpentanoate => H2O + R 2 Oxo 3 methylpentanoate | cytosol | - | - | -
ILEDHr: Isoleucine dehydrogenase | H2O + L-Isoleucine + NAD+ <=> H+ + NADH + Ammonium + R 2 Oxo 3 methylpentanoate | cytosol | 1.4.1.20, 1.4.1.9 | WP_089333180.1 | -
HIBD: 3 hydroxyisobutyrate dehydrogenase | NAD+ + 3-Hydroxy-2-methylpropanoate => H+ + NADH + 2R 2 Methyl 3 oxopropanoate | cytosol | - | WP_089331514.1 | -
IG3PS_1: Imidazole glycerol 3 phosphate synthase | L-Glutamine + 5-[(5-phospho-1-deoxyribulos-1-ylamino)methylideneamino]-1-(5-phosphoribosyl)imidazole-4-carboxamide => 5-Amino-1-(5-Phospho-D-ribosyl)imidazole-4-carboxamide + D-erythro-1-(Imidazol-4-yl)glycerol 3-phosphate + L-Glutamate + 2 H+ | cytosol | 2.4.2.-, 4.1.3.-, 4.3.2. | WP_089331371.1 | -
MMSDHir: Methylmalonate semialdehyde dehydrogenase  acylating | CoA + NAD+ + S Methylmalonate semialdehyde => CO2 + NADH + Propanoyl-CoA | cytosol | - | - | -
TRPAS1: Tryptophanase  L cysteine | L-Cysteine + H2O => H+ + Hydrogen sulfide + Ammonium + Pyruvate | cytosol | 4.4.1.1, 4.4.1.28, 4.4.1.8 | WP_045688724.1 | -
METSR_S1: L methionine S oxide reductase  trdrd | Reduced thioredoxin + L Methionine S oxide => H2O + L-Methionine + Oxidized thioredoxin | cytosol | 1.8.4.13, 1.8.4.14 | WP_089331418.1 | -
METSR_S2: L methionine S oxide reductase  H2O2 | Hydrogen peroxide + L-Methionine => H2O + L Methionine S oxide | cytosol | - | WP_089331418.1 | -